Estrogen-dependent nuclear events downstream of ESR-membrane signaling

Organism: Rattus norvegicus
Source: Reactome R-RNO-9634638

Inferred computationally, by protein orthology, from the curated human pathway; names of forms and residue numbers follow that pathway's proteins.

Parent pathway: Extra-nuclear estrogen signaling

References, PMID: 17037979, 15705661, 21680538

Steps, following the curated links (steps without a link are placed after those that make their inputs):

(1) AKT phosphorylates FOXO3 downstream of ESR1 and EGFR
Inputs: 3 ATP + FOXO3
Outputs: phospho-Foxo3 {O-phospho-L-serine at 253, O-phospho-L-serine at 315, O-phospho-L-threonine at 32} + 3 ADP
Takes place in: nucleoplasm
Catalysed by: Active AKT, protein serine/threonine kinase activity (EC 2.7.11.-)
Where:
  Active AKT = any of p-T308,S473-AKT1 (Akt1), Phospho-Akt2, Phospho-Akt3
  p-T308,S473-AKT1 (Akt1): with O-phospho-L-threonine at 308, O-phospho-L-serine at 473
  Phospho-Akt2: with O-phospho-L-threonine at 309, O-phospho-L-serine at 474
  Phospho-Akt3: with O-phospho-L-threonine at 305, O-phospho-L-serine at 472
References, PMID: 15705661, 10102273, 11875118, 18391968
Followed by: step 2

(2) AKT-phosphorylated FOXO3 translocates to cytosol
Inputs: phospho-Foxo3 {O-phospho-L-serine at 253, O-phospho-L-serine at 315, O-phospho-L-threonine at 32} [nucleoplasm]
Outputs: phospho-Foxo3 {O-phospho-L-serine at 253, O-phospho-L-serine at 315, O-phospho-L-threonine at 32} [cytosol]
References, PMID: 10102273, 15705661, 11875118, 18391968

(3) CDKN1B is phosphorylated in response to estrogen
Inputs: ATP + CDKN1B
Outputs: phospho-Cdkn1b {O-phospho-L-serine at 10} + ADP
Takes place in: nucleoplasm
Catalysed by: UHMK1, protein serine/threonine kinase activity (EC 2.7.11.-)
References, PMID: 26279144, 10831586, 12814430, 8635462, 9199319, 12904306, 12093740, 11889117, 9448290, 11726503, 15314172, 9264403
Followed by: step 4

(4) p-S10 CDKN1B translocates to the cytosol
Inputs: phospho-Cdkn1b {O-phospho-L-serine at 10} [nucleoplasm]
Outputs: phospho-Cdkn1b {O-phospho-L-serine at 10} [cytosol]
Activated by: XPO1 [nucleoplasm] | p-Y185,Y187 MAPK1 dimer [nucleoplasm]
Where:
  p-Y185,Y187 MAPK1 dimer = complex of 2 p-T185,Y187-MAPK1 (Mapk1)
  p-T185,Y187-MAPK1 (Mapk1): with O-phospho-L-threonine at 185, O4'-phospho-L-tyrosine at 187
References, PMID: 9042862, 11726503, 15314172

(5) AKT phosphorylates CREB1
Inputs: ATP + CREB1
Outputs: phospho-Creb1 + ADP
Takes place in: nucleoplasm
Catalysed by: Active AKT, protein serine/threonine kinase activity (EC 2.7.11.-)
Where:
  phospho-Creb1: with O-phospho-L-serine at 133
References, PMID: 9829964

Members (9): Akt1, Akt2, Akt3, Cdkn1b, Creb1, Foxo3, Mapk1, Uhmk1, Xpo1